MapMan bin: Cell wall organisation > hemicellulose > xyloglucan > biosynthesis
Species: Cenchrus purpureus
Database: MapMan bin assignment (PLAZA 5.0)
Identifier: 21.2.1.1
Parent bin: Cell wall organisation > hemicellulose > xyloglucan
Child terms with annotated genes: Cell wall organisation > hemicellulose > xyloglucan > biosynthesis > 1,4-beta-glucan synthase (CSLC) (12); Cell wall organisation > hemicellulose > xyloglucan > biosynthesis > 1,6-alpha-xylosyltransferase (XXT) (11); Cell wall organisation > hemicellulose > xyloglucan > biosynthesis > 1,2-beta-galactosyltransferase (MUR3) (3); Cell wall organisation > hemicellulose > xyloglucan > biosynthesis > 1,2-alpha-fucosyltransferase (FUT) (56); Cell wall organisation > hemicellulose > xyloglucan > biosynthesis > galactosyltransferase (XLT2) (4)

Cell wall organisation > hemicellulose > xyloglucan > biosynthesis > 1,4-beta-glucan synthase (CSLC) (12):
GWHGAORA003550, GWHGAORA009875, GWHGAORA012486, GWHGAORA019779, GWHGAORA031471, GWHGAORA036220, GWHGAORA044941, GWHGAORA046599, GWHGAORA046640, GWHGAORA047685, GWHGAORA050769, GWHGAORA050786

Cell wall organisation > hemicellulose > xyloglucan > biosynthesis > 1,6-alpha-xylosyltransferase (XXT) (11):
GWHGAORA059299, GWHGAORA020847, GWHGAORA020849, GWHGAORA005477, GWHGAORA005476, GWHGAORA055712, GWHGAORA027291, GWHGAORA023866, GWHGAORA064840, GWHGAORA055669, GWHGAORA040182

Cell wall organisation > hemicellulose > xyloglucan > biosynthesis > 1,2-beta-galactosyltransferase (MUR3) (3):
GWHGAORA026210, GWHGAORA026216, GWHGAORA054387

Cell wall organisation > hemicellulose > xyloglucan > biosynthesis > 1,2-alpha-fucosyltransferase (FUT) (56):
GWHGAORA007909 GWHGAORA009005 GWHGAORA009802 GWHGAORA009803 GWHGAORA016159 GWHGAORA016177 GWHGAORA016178 GWHGAORA016179 GWHGAORA016180 GWHGAORA016833 GWHGAORA016834 GWHGAORA016835 GWHGAORA016860 GWHGAORA016861 GWHGAORA016862 GWHGAORA016863 GWHGAORA016864 GWHGAORA016865 GWHGAORA016890 GWHGAORA016891 GWHGAORA022538 GWHGAORA022556 GWHGAORA022759 GWHGAORA022762 GWHGAORA025340
GWHGAORA025341 GWHGAORA025343 GWHGAORA025344 GWHGAORA025347 GWHGAORA025384 GWHGAORA025385 GWHGAORA025386 GWHGAORA025387 GWHGAORA025388 GWHGAORA028675 GWHGAORA028682 GWHGAORA046584 GWHGAORA046585 GWHGAORA047860 GWHGAORA053131 GWHGAORA053132 GWHGAORA053133 GWHGAORA053134 GWHGAORA053135 GWHGAORA053136 GWHGAORA057331 GWHGAORA060839 GWHGAORA060840 GWHGAORA060841 GWHGAORA060842
GWHGAORA060843 GWHGAORA060910 GWHGAORA060911 GWHGAORA061828 GWHGAORA061829 GWHGAORA061857

Cell wall organisation > hemicellulose > xyloglucan > biosynthesis > galactosyltransferase (XLT2) (4):
- GWHGAORA021775
- GWHGAORA021776
- GWHGAORA062749
- GWHGAORA062750
